Riboflavin biosynthesis in Desulfovibrio porci

Class: Cofactor biosynthesis. Proteins placed by automatic annotation (unreviewed entries).

Sub-pathway: 2-hydroxy-3-oxobutyl phosphate from D-ribulose 5-phosphate
Step 1 of 1: 3,4-dihydroxy-2-butanone-4-phosphate synthase (EC 4.1.99.12). Genes: ribB (FYJ44_12600, A0A6L5XNS9)
  D-ribulose 5-phosphate = (2S)-2-hydroxy-3-oxobutyl phosphate + formate + H(+) [RHEA:18457]
Step 1 of 1: 3,4-dihydroxy-2-butanone-4-phosphate synthase (EC 4.1.99.12); GTP cyclohydrolase II (EC 3.5.4.25). Genes: ribBA (FYJ44_09920, A0A6L5XM49)
  D-ribulose 5-phosphate = (2S)-2-hydroxy-3-oxobutyl phosphate + formate + H(+) [RHEA:18457]
  GTP + 4 H2O = 2,5-diamino-6-hydroxy-4-(5-phosphoribosylamino)-pyrimidine + formate + 2 phosphate + 3 H(+) [RHEA:23704]

Sub-pathway: 5-amino-6-(D-ribitylamino)uracil from GTP
Step 2 of 4: diaminohydroxyphosphoribosylaminopyrimidine deaminase (EC 3.5.4.26); 5-amino-6-(5-phosphoribosylamino)uracil reductase (EC 1.1.1.193). Genes: ribD (FYJ44_01220, A0A6L5XHK8)
  2,5-diamino-6-hydroxy-4-(5-phosphoribosylamino)-pyrimidine + H2O + H(+) = 5-amino-6-(5-phospho-D-ribosylamino)uracil + NH4(+) [RHEA:21868]
  5-amino-6-(5-phospho-D-ribitylamino)uracil + NADP(+) = 5-amino-6-(5-phospho-D-ribosylamino)uracil + NADPH + H(+) [RHEA:17845]

Sub-pathway: riboflavin from 2-hydroxy-3-oxobutyl phosphate and 5-amino-6-(D-ribitylamino)uracil
Step 1 of 2: 6,7-dimethyl-8-ribityllumazine synthase (EC 2.5.1.78). Genes: ribH (FYJ44_01230, A0A6L5XHM6)
  (2S)-2-hydroxy-3-oxobutyl phosphate + 5-amino-6-(D-ribitylamino)uracil = 6,7-dimethyl-8-(1-D-ribityl)lumazine + phosphate + 2 H2O + H(+) [RHEA:26152]
